Plk4
Organism: Mus musculus (translated from human by orthology)
Identifier: Q64702
Protein name: Serine/threonine-protein kinase PLK4

Regulation collected from pathway and interaction resources:
1. Plk4 (Serine/threonine-protein kinase PLK4) activates Plk4 [DIP, HINT, HPRD, IntAct, PhosphoSite, SIGNOR, iPTMnet; PMID 24997597, 28202467, 31672968, 16189514, 25416956, 27107012, 20032307, 21985771, 26101219]
2. Cdk1 (Cyclin-dependent kinase 1) acts on Plk4 [ACSN, Wang; PMID 12124778, 15279786, 15917306, 17303408, 17660363, 18590585, 19652693, 7575488]
3. Tec acts on Plk4 [HPRD, Sparser; PMID 11489907, 34637843]
4. Signalling regulators without a cited paper, each inhibits Plk4: Tp53 [Wang]
5. E2f4 (Transcription factor E2F4) represses transcription of Plk4 [DoRothEA-A, ENCODE-proximal, ExTRI, HTRIdb, NTNU.Curated, PAZAR, TRRUST, DoRothEA confidence A; PMID 17531812, 24071582]
6. Creb1 (Cyclic AMP-responsive element-binding protein 1) represses transcription of Plk4 [ExTRI, NTNU.Curated; PMID 15967108]
7. E2f1 (Transcription factor E2F1) induces transcription of Plk4 [ARACNe-GTEx, ExTRI, JASPAR, NTNU.Curated, TFactS, DoRothEA confidence A; PMID 18439978]
8. E2f2 (Transcription factor E2F2) induces transcription of Plk4 [ARACNe-GTEx, TFactS, DoRothEA confidence A; PMID 18439978]
9. Sp1 represses transcription of Plk4 [ExTRI, NTNU.Curated; PMID 15967108]
10. Tp53 (Cellular tumor antigen p53) represses transcription of Plk4 [ExTRI, NTNU.Curated; PMID 15967108]
11. Phosphorylation at Ser22 by Plk4 [PhosphoSite]
12. Phosphorylation at Thr170 by Plk4 [PhosphoSite, RLIMS-P; PMID 26101219, 27911707]
13. Phosphorylation at Tyr177 by Plk4 [PhosphoSite]
14. Phosphorylation at Ser282 by Plk4 [PhosphoSite]
15. Phosphorylation at Ser285 by Plk4 [PhosphoSite]
16. Phosphorylation at Thr289 by Plk4 [PhosphoSite]
17. Phosphorylation at Ser291 by Plk4 [PhosphoSite]
18. Phosphorylation at Thr292 by Plk4 [PhosphoSite]
19. Phosphorylation at Thr293 by Plk4 [PhosphoSite]
20. Phosphorylation at Thr295 by Plk4 [PhosphoSite]
21. Phosphorylation at Ser297 by Plk4 [PhosphoSite]
22. Phosphorylation at Ser298 by Plk4 [PhosphoSite]
23. Phosphorylation at Thr300 by Plk4 [PhosphoSite]
24. Phosphorylation at Ser301 by Plk4 [PhosphoSite]
25. Phosphorylation at Ser303 by Plk4 [PhosphoSite]
26. Phosphorylation at Ser305 by Plk4 [PhosphoSite, RLIMS-P, SIGNOR; PMID 20032307, 20920249, 25174401, 27796307]
27. Binding partners, no direction known: Btrc [HINT, IntAct; PMID 25503564, 26871637]; Cep152 [DIP, HINT, IntAct, Wang; PMID 20852615, 21059844, 24997597, 26188084, 26496610]; Cep192 [DIP, HINT, IntAct; PMID 24997597, 26188084, 32433990]; Foxo6 [KEGG]